Myo-inositol degradation into D-glucuronate in Aspergillus sclerotialis

Class: Polyol metabolism. Proteins placed by automatic annotation (unreviewed entries).

Sub-pathway: D-glucuronate from myo-inositol
Step 1 of 1: inositol oxygenase (EC 1.13.99.1). Genes: PHISCL_07726 (A0A3A2ZPV3)
  myo-inositol + O2 = D-glucuronate + H2O + H(+) [RHEA:23696]
